Organism: Ovis aries

Ligands in cell-cell communication lists:
1. AVP (Vasopressin-neurophysin 2-copeptin (Fragment)): listed by ConnectomeDB2025; inferred from the human pair; PMID 10519430, 10780976, 12446593, 15084136, 16158071, 7929452, 9264324, 9322919, 9459574, 9864265, 9884074
2. OXT (Oxytocin-neurophysin 1): listed by ConnectomeDB2025; inferred from the human pair; PMID 17283236

Receptor: AVPR1B